Pathway: Glutathione metabolism - Sulfurimonas sediminis
KEGG pathway ssei00480
Organism: Sulfurimonas sediminis (Prokaryotes > Bacteria > Campylobacterota > Sulfurimonas)
Genes are placed on KEGG's reference pathway by orthology. The organism may not use every step.
Class: Metabolism > Metabolism of other amino acids

Reactions
* Cys-Gly => Glycine + L-Cysteine. Cys-Gly + H2O <=> L-Cysteine + Glycine (R00899, EC 3.4.11.1, 3.4.11.2). Catalysed by leucyl aminopeptidase: FJR45_05910; aminopeptidase N: pepN (FJR45_04160).
* R-S-Cysteinylglycine => S-Substituted L-cysteine + Glycine. R-S-Cysteinylglycine + H2O <=> S-Substituted L-cysteine + Glycine (R04951, EC 3.4.11.1, 3.4.11.2). Catalysed by leucyl aminopeptidase: FJR45_05910; aminopeptidase N: pepN.
* NADP+ => NADPH. Isocitrate + NADP+ <=> 2-Oxoglutarate + CO2 + NADPH + H+ (R00267, EC 1.1.1.42). Catalysed by isocitrate dehydrogenase: FJR45_00585, FJR45_06505.
* Putrescine => Spermidine. S-Adenosylmethioninamine + Putrescine <=> 5'-Methylthioadenosine + Spermidine (R01920, EC 2.5.1.16). Catalysed by spermidine synthase: FJR45_12045.
* Cadaverine => Aminopropylcadaverine. S-Adenosylmethioninamine + Cadaverine <=> 5'-Methylthioadenosine + Aminopropylcadaverine (R08359, EC 2.5.1.16). Catalysed by spermidine synthase: FJR45_12045.
